Pathway: Polyketide sugar unit biosynthesis - Capnocytophaga stomatis
KEGG pathway csto00523
Organism: Capnocytophaga stomatis (Prokaryotes > Bacteria > Bacteroidota > Capnocytophaga)
Projected from a reference pathway through KEGG orthologs, so not all of it need apply to this organism.
Class: Metabolism > Metabolism of terpenoids and polyketides

dTDP-L-Rha biosynthesis, Glc-1P => dTDP-L-Rha (module M00793, complete in this genome):
1. D-Glucose 1-phosphate => dTDP-glucose. dTTP + D-Glucose 1-phosphate <=> Diphosphate + dTDP-glucose (R02328, EC 2.7.7.24). Catalysed by glucose-1-phosphate thymidylyltransferase: rfbA (CGC58_04595).
2. dTDP-glucose => dTDP-4-oxo-6-deoxy-D-glucose. dTDP-glucose <=> dTDP-4-oxo-6-deoxy-D-glucose + H2O (R06513, EC 4.2.1.46). Catalysed by dTDP-glucose 4,6-dehydratase: rfbB (CGC58_04620).
3. dTDP-4-oxo-6-deoxy-D-glucose <=> dTDP-4-dehydro-beta-L-rhamnose (R06514, EC 5.1.3.13). Catalysed by dTDP-4-dehydrorhamnose 3,5-epimerase: rfbC (CGC58_04605).
4. dTDP-4-dehydro-beta-L-rhamnose => dTDP-L-rhamnose. dTDP-L-rhamnose + NADP+ <=> dTDP-4-dehydro-beta-L-rhamnose + NADPH + H+ (R02777, EC 1.1.1.133). Catalysed by dTDP-4-dehydrorhamnose reductase: rfbD (CGC58_04610).

Compounds on the reference map, across all species:
D-Glucose 1-phosphate; dTDP-4-dehydro-beta-L-rhamnose; dTDP-glucose; dTDP-6-deoxy-beta-L-talose; dTDP-L-rhamnose; dTDP-4-amino-4,6-dideoxy-D-glucose; dTDP-D-glucuronate; dTDP-3,4-dioxo-2,6-dideoxy-D-glucose; dTDP-D-fucose; dTDP-4-dimethylamino-4,6-dideoxy-5-C-methyl-D-allose; dTDP-4-oxo-5-C-methyl-L-rhamnose; dTDP-4-amino-4,6-dideoxy-5-C-methyl-D-allose; dTDP-4-oxo-6-deoxy-D-glucose; dTDP-3-oxo-6-deoxy-D-glucose; dTDP-3-oxo-4,6-dideoxy-D-glucose; dTDP-3-amino-3,4,6-trideoxy-D-glucose; dTDP-D-desosamine; dTDP-6-deoxy-D-allose; dTDP-3-methyl-4-oxo-2,6-dideoxy-L-allose; dTDP-L-mycarose; Maltol; dTDP-L-megosamine; dTDP-L-olivose; dTDP-L-oleandrose; dTDP-4-oxo-2,6-dideoxy-D-glucose; dTDP-3-amino-3,6-dideoxy-D-glucose; dTDP-4-oxo-6-deoxy-D-allose; dTDP-4-oxo-2,6-dideoxy-L-mannose; dTDP-4-oxo-2,6-dideoxy-D-allose; dTDP-D-mycaminose; dTDP-3-amino-2,3,6-trideoxy-4-keto-D-glucose; dTDP-5-dimethyl-L-lyxose; dTDP-3-oxo-2,6-dideoxy-D-glucose; dTDP-2,6-dideoxy-D-kanosamine; dTDP-D-angolosamine; dTDP-4-oxo-2,3,6-trideoxy-D-glucose; dTDP-4-amino-2,3,4,6-tetradeoxy-D-glucose; dTDP-D-forosamine; dTDP-3-methyl-4-oxo-2,6-dideoxy-D-glucose; dTDP-3-amino-3,6-dideoxy-alpha-D-galactopyranose; dTDP-3-dimethylamino-3,6-dideoxy-alpha-D-galactopyranose; dTDP-3-dehydro-6-deoxy-alpha-D-galactopyranose; dTDP-3-acetamido-3,6-dideoxy-alpha-D-galactopyranose; dTDP-alpha-D-fucofuranose; dTDP-3-O-methyl-4-oxo-2,6-dideoxy-L-mannose; dTDP-3-N,N-dimethylamino-2,3,6-trideoxy-4-keto-D-glucose; dTDP-3-N,N-dimethylamino-4-oxo-2,3,6-trideoxy-L-allose; dTDP-4-hydroxyamino-4,6-dideoxy-alpha-D-glucose; dTDP-4-deoxy-4-thio-alpha-D-digitoxose; dTDP-3-O-methyl-beta-L-rhamnose; dTDP-4-oxo-alpha-D-xylose; dTDP-4-oxo-2-deoxy-alpha-D-pentos-2-ene; dTDP-4-oxo-2-deoxy-beta-L-xylose; dTDP-4-amino-2,4-dideoxy-beta-L-xylose; dTDP-4-methylamino-2,4-dideoxy-beta-L-xylose; dTDP-4-ethylamino-3-O-methyl-2,4-dideoxy-L-threo-pentopyranose; dTDP-3-methyl-4-oxo-alpha-D-ribopyranose; dTDP-madurosamine

Modules complete in this genome:
dTDP-L-Rha biosynthesis, Glc-1P => dTDP-L-Rha (M00793)

Related pathways:
Novobiocin biosynthesis; Amino sugar and nucleotide sugar metabolism; Streptomycin biosynthesis
